Organism: Lolium perenne
Source: MapMan bin assignment (PLAZA 5.0)

Genes assigned to this bin (1):
- V3.Lp_chr4_0G23716

MapMan bin: Cell cycle organisation > mitosis and meiosis > metaphase to anaphase transition > Anaphase-Promoting Complex/Cyclosome (APC/C)-dependent ubiquitination > APC/C E3 ubiquitin protein ligase complex > arc lamp subcomplex > component APC6
Identifier: 13.3.3.1.1.2.2
Parent bin: Cell cycle organisation > mitosis and meiosis > metaphase to anaphase transition > Anaphase-Promoting Complex/Cyclosome (APC/C)-dependent ubiquitination > APC/C E3 ubiquitin protein ligase complex > arc lamp subcomplex
